Starch and sucrose metabolism in Qiania dongpingensis
Subsystem of 2763669.3 (emmamglass/ProbioticsAndWomensHealth), a genome-scale metabolic model of Qiania dongpingensis. It holds 10 reactions and 16 genes.
The model file names no subsystems; reactions are grouped by the subsystem or pathway that their identifiers have in BiGG, VMH, KEGG or MetaCyc, so a group may be only a fragment of its pathway.
Identifiers like bprs:CK3_09660 are KEGG genes, often of other species, which seem to stand in for this genome's matching genes.

1. Adenosine Diphosphate Glucose Pyrophosphorylase, EC 2.7.7.27
   ATP + Glucose-1-phosphate -> ADPglucose + PPi  (cytosol)
   Genes: bprs:CK3_09660 or lacy:A4V08_14910

2. beta-D-Glucose 1-phosphate 1,6-phosphomutase, EC 5.4.2.6
   beta-D-Glucose 1-phosphate <-> beta-D-Glucose 6-phosphate  (cytosol)
   Genes: wij:BWZ20_02400 or cbut:ATN24_19360 or aarg:Aargi30884_05980

3. D-Glucoside glucohydrolase, EC 3.2.1.21
   D-Glucoside + H2O <-> D-Glucose + ROH  (cytosol)
   Genes: now:GBF35_11770 or noa:BKM31_32915

4. Cellobiose Glucohydrolase, EC 3.2.1.21
   CELB + H2O <-> 2 beta-D-Glucose  (cytosol)
   Genes: now:GBF35_11770 or noa:BKM31_32915

5. R06088, EC 3.2.1.20, 3.2.1.26, 3.2.1.48
   Sucrose + H2O <-> FRUCTOSE + ALPHA-D-GLUCOSE  (cytosol)
   Genes: rum:CK1_30560 or csh:Closa_4059

6. maltose glucohydrolase, EC 3.2.1.20
   Maltose + H2O <-> 2 ALPHA-D-GLUCOSE  (cytosol)
   Genes: csh:Closa_4059

7. Hexokinase, EC 2.7.1.1, 2.7.1.4
   ATP + FRUCTOSE <-> ADP + H+ + 6-O-phosphonato-beta-D-fructofuranose  (cytosol)
   Genes: cew:EKH84_03135

8. 1,4-alpha-D-Glucan:orthophosphate alpha-D-glucosyltransferase, EC 2.4.1.1
   Amylose + Glucose-1-phosphate <-> Starch + Phosphate  (cytosol)
   Genes: cbol:CGC65_17940 or theu:HPC62_18380 or bprs:CK3_00300

9. R06212, EC 2.7.1.69
   Sucrose + Protein N-pros-phosphohistidine <-> 6-Phosphosucrose + Protein histidine  (cytosol)
   Genes: cac:CA_C0423 or lbw:C3V36_13855 or cpat:CLPA_c29830

10. Beta-Fructofuranosidase, EC 3.2.1.26
   6-Phosphosucrose + H2O <-> D-glucose-6-phosphate + D-Fructose  (cytosol)
   Genes: rum:CK1_30560